Alternate Carbon Metabolism in Catalinimonas alkaloidigena DSM 25186
Subsystem of EMBL GEMs Catalinimonas alkaloidigena DSM 25186, a genome-scale metabolic model of Catalinimonas alkaloidigena DSM 25186. It holds 107 reactions and 99 genes.
The model file names no subsystems; reactions are grouped by the subsystem or pathway that their identifiers have in BiGG, VMH, KEGG or MetaCyc, so a group may be only a fragment of its pathway.

reaction | equation | compartment | EC | gene rule | PMID
5DGLCNR: 5-dehydro-D-gluconate reductase | 5-Dehydro-D-gluconate + H+ + NADPH <=> D-Gluconate + NADP+ | cytosol | 1.1.1.69 | WP_089678675.1 | -
GNK: Gluconokinase | ATP + D-Gluconate => 6-Phospho-D-gluconate + ADP + H+ | cytosol | 2.7.1.12 | WP_089678010.1 | -
A5PISO: Arabinose-5-phosphate isomerase | D-Ribulose 5-phosphate <=> D-Arabinose 5-phosphate | cytosol | 5.3.1.13 | WP_089678515.1 | -
ACM6PH: N-acetylmuramate 6-phosphate hydrolase | N-acetylmuramate 6-phosphate + H2O => N-Acetyl-D-glucosamine 6-phosphate + D-Lactate | cytosol | 4.2.1.126 | WP_089681497.1 | -
AGDC: N-acetylglucosamine-6-phosphate deacetylase | N-Acetyl-D-glucosamine 6-phosphate + H2O => Acetate + D-Glucosamine 6-phosphate | cytosol | 3.5.1.25 | WP_089679165.1 or WP_089688808.1 | -
G6PDA: Glucosamine-6-phosphate deaminase | D-Glucosamine 6-phosphate + H2O => D-Fructose 6-phosphate + Ammonium | cytosol | 3.5.99.6 | WP_089683183.1 | -
MAN6PI: Mannose-6-phosphate isomerase | D-Mannose 6-phosphate <=> D-Fructose 6-phosphate | cytosol | 5.3.1.8 | WP_089678469.1 or WP_089679190.1 or WP_089679963.1 or WP_089687964.1 | -
ACNML: N-Acetylneuraminate lyase | N-Acetylneuraminate => N-Acetyl-D-mannosamine + Pyruvate | cytosol | 4.1.3.3 | - | -
ALCD1: Alcohol dehydrogenase (methanol) | Methanol + NAD+ <=> Formaldehyde + H+ + NADH | cytosol | 1.1.1.244 | WP_089686573.1 | -
ALCD19: Alcohol dehydrogenase (glycerol) | D-Glyceraldehyde + H+ + NADH <=> Glycerol + NAD+ | cytosol | 1.1.1.72 | WP_089686573.1 | -
GLYK: Glycerol kinase | ATP + Glycerol => ADP + Glycerol 3-phosphate + H+ | cytosol | 2.7.1.30 | WP_089678176.1 or WP_089683949.1 | -
ALCD4: Alcohol dehydrogenase (butanol) | NAD+ + Butanol <=> Butanal + H+ + NADH | cytosol | 1.1.1, 1.1.1.- | WP_089686573.1 | -
ALDD4: Aldehyde dehydrogenase (butanal, NAD) | Butanal + H2O + NAD+ => Butyrate (n-C4:0) + 2 H+ + NADH | cytosol | - | WP_089684693.1 | -
ALDD19xr: Aldehyde dehydrogenase (phenylacetaldehyde, NAD) | H2O + NAD+ + Phenylacetaldehyde <=> 2 H+ + NADH + Phenylacetic acid | cytosol | 1.2.1.5 | WP_089681796.1 | -
PACCOAL: Phenylacetate-CoA ligase | ATP + CoA + Phenylacetic acid => AMP + Phenylacetyl-CoA + Diphosphate | cytosol | 6.2.1.30 | - | -
PACCOAE: Ring 1,2-phenylacetyl-CoA epoxidase (NADPH) | H+ + NADPH + O2 + Phenylacetyl-CoA => H2O + NADP+ + Ring 1,2-epoxyphenylacetyl-CoA | cytosol | - | WP_089682417.1 and WP_089682419.1 and WP_089682421.1 and WP_089682423.1 and WP_089684101.1 | -
REPHACCOAI: Ring 1,2-epoxyphenylacetyl-CoA isomerase (oxepin-CoA forming) | Ring 1,2-epoxyphenylacetyl-CoA <=> 2-oxepin-2(3H)-ylideneacetyl-CoA | cytosol | - | WP_089680808.1 | -
OXCOAHDH: Oxepin-CoA hydrolase/ 3-oxo-5,6-dehydrosuberyl-CoA semialdehyde dehydrogenase (NADP+) | 2-oxepin-2(3H)-ylideneacetyl-CoA + 2 H2O + NADP+ => 3-oxo-5,6-dehydrosuberyl-CoA + 2 H+ + NADPH | cytosol | - | WP_089682412.1 | -
OXDHCOAT: 3-oxo-5,6-dehydrosuberyl-CoA thiolase | 3-oxo-5,6-dehydrosuberyl-CoA + CoA => 2,3-dehydroadipyl-CoA + Acetyl-CoA | cytosol | 2.3.1.223 | WP_089680808.1 and WP_089683674.1 | -
DHACOAH: 2,3-dehydroadipyl-CoA hydratase | 2,3-dehydroadipyl-CoA + H2O <=> (3S)-3-Hydroxyadipyl-CoA | cytosol | 4.2.1.17 | - | -
HADPCOADH3: 3-hydroxyadipyl-CoA dehydrogenase (NAD+) | (3S)-3-Hydroxyadipyl-CoA + NAD+ <=> H+ + NADH + 3-Oxoadipyl-CoA | cytosol | 1.1.1.35 | WP_089684896.1 | -
ALLTAMH: Allantoate amidohydrolase | Allantoate + 2 H+ + 2 H2O => CO2 + 2 Ammonium + (-)-Ureidoglycolate | cytosol | 3.5.3.9 | - | -
ALTRH: Altronate hydrolase | D-Altronate => 2-Dehydro-3-deoxy-D-gluconate + H2O | cytosol | 4.2.1.7 | WP_089678041.1 | -
DDGLK: 2-dehydro-3-deoxygluconokinase | 2-Dehydro-3-deoxy-D-gluconate + ATP => 2-Dehydro-3-deoxy-D-gluconate 6-phosphate + ADP + H+ | cytosol | 2.7.1.45 | WP_089682385.1 | -
ARABDI: L-fucose isomerase | D Arabinose <=> D-Ribulose | cytosol | 5.3.1.3 | WP_089684670.1 | -
ARAI: L-arabinose isomerase | L-Arabinose <=> L-Ribulose | cytosol | 5.3.1.4 | WP_089687046.1 | -
RBK_L1: L-ribulokinase (L-ribulose) | ATP + L-Ribulose => ADP + H+ + L-Ribulose 5-phosphate | cytosol | 2.7.1.16 | WP_089687048.1 | -
RBP4E: L-ribulose-phosphate 4-epimerase | L-Ribulose 5-phosphate <=> D-Xylulose 5-phosphate | cytosol | 5.1.3.4 | WP_089687042.1 | -
ARGDr: Arginine deiminase | L-Arginine + H2O => L-Citrulline + Ammonium | cytosol | 3.5.3.6 | WP_089686649.1 | -
CDGUNPD: 3,5-cyclic-nucleotide phosphodiesterase | H2O + Cyclic diguanosine monophosphate => H+ + 5-Phosphoguanylyl(3->5)guanosine | cytosol | - | WP_089677897.1 or WP_089681729.1 or WP_089682621.1 or WP_089685537.1 or WP_089687629.1 | -
CYTDH: Cytidine hydrolase | Cytidine + H2O => Cytosine + D-Ribose | cytosol | 3.2.2.8 | WP_089688366.1 | -
RBK: Ribokinase | ATP + D-Ribose => ADP + H+ + Alpha-D-Ribose 5-phosphate | cytosol | 2.7.1.15 | WP_089687399.1 | -
DTARTD: D(-)-tartrate dehydratase | D-tartrate => H2O + Oxaloacetate | cytosol | 4.2.1.81 | WP_089685240.1 | -
FFSD: Beta-fructofuranosidase | H2O + Sucrose 6-phosphate => D-Fructose + D-Glucose 6-phosphate | cytosol | 3.2.1.26 | - | -
HEX7: Hexokinase (D-fructose:ATP) | ATP + D-Fructose => ADP + D-Fructose 6-phosphate + H+ | cytosol | 2.7.1.4 | WP_089678049.1 or WP_089678506.1 | -
XYLI2: Xylose isomerase | D-Glucose <=> D-Fructose | cytosol | 5.3.1.5 | WP_089688423.1 | -
PGMT: Phosphoglucomutase | D-Glucose 1-phosphate <=> D-Glucose 6-phosphate | cytosol | 5.4.2.5 | WP_089682523.1 or WP_089684622.1 or WP_089687036.1 or WP_089687611.1 | -
GALS3: A-galactosidase (melibiose) | H2O + Melibiose => D-Galactose + D-Glucose | cytosol | 3.2.1.22 | WP_089687373.1 or WP_089687752.1 | -
GALKr: Galactokinase | ATP + D-Galactose <=> ADP + Alpha-D-Galactose 1-phosphate + H+ | cytosol | 2.7.1.6 | WP_089679579.1 or WP_089683269.1 or WP_089683564.1 or WP_089686358.1 | -
GUI1: Glucuronate isomerase (D-glucuronate) | D-Glucuronate <=> D-Fructuronate | cytosol | 5.3.1.12 | WP_089682387.1 | -
MANAO: Mannonate oxidoreductase | D-Mannonate + NAD+ <=> D-Fructuronate + H+ + NADH | cytosol | 1.1.1.57 | - | -
GUI2: Glucuronate isomerase (D-galacturonate) | D-Galacturonate <=> D-Tagaturonate | cytosol | 5.3.1.12 | WP_089682387.1 | -
TAGURr: Tagaturonate reductase | D-Altronate + NAD+ <=> H+ + NADH + D-Tagaturonate | cytosol | 1.1.1.58 | WP_089678034.1 | -
HEX4: Hexokinase (D-mannose:ATP) | ATP + D-Mannose => ADP + H+ + D-Mannose 6-phosphate | cytosol | 2.7.1.7 | WP_089678506.1 | -
PMANM: Phosphomannomutase | D-Mannose 1-phosphate <=> D-Mannose 6-phosphate | cytosol | 5.4.2.8 | WP_089679190.1 or WP_089681317.1 or WP_089684071.1 | -
HPYRI: Hydroxypyruvate isomerase | Hydroxypyruvate <=> 2-Hydroxy-3-oxopropanoate | cytosol | 5.3.1.22 | WP_089680841.1 | -
TRSARr: Tartronate semialdehyde reductase | 2-Hydroxy-3-oxopropanoate + H+ + NADH <=> (R)-Glycerate + NAD+ | cytosol | 1.1.1.60 | - | -
HPYRRx: Hydroxypyruvate reductase (NADH) | H+ + Hydroxypyruvate + NADH => (R)-Glycerate + NAD+ | cytosol | 1.1.1.81 | WP_089677790.1 or WP_089680506.1 or WP_089682217.1 | -
INOSR: Ketoinositol reductase | Myo-Inositol + NADP+ <=> H+ + NADPH + 2-Inosose | cytosol | - | WP_089679382.1 or WP_089686887.1 | -
LACZ: B-galactosidase | H2O + Lactose => D-Galactose + D-Glucose | cytosol | 3.2.1.23 | WP_089677680.1 or WP_089680087.1 or WP_089682830.1 or WP_089686205.1 | -
LACZpp: B-galactosidase | H2O + Lactose => D-Galactose + D-Glucose | periplasm | 3.2.1.23 | WP_089680087.1 or WP_089681297.1 | -
MMM: Methylmalonyl-CoA mutase | Succinyl-CoA => (S)-Methylmalonyl-CoA | cytosol | - | WP_089687418.1 | -
MME: Methylmalonyl-CoA epimerase | (R)-Methylmalonyl-CoA <=> (S)-Methylmalonyl-CoA | cytosol | 5.1.99.1 | WP_089685917.1 | -
MMM2: Methylmalonyl-CoA mutase | Succinyl-CoA => (R)-Methylmalonyl-CoA | cytosol | 5.4.99.2 | WP_089687418.1 or (WP_089686362.1 and WP_089687418.1) | -
MNNH: D-mannonate hydrolyase | D-Mannonate => 2-Dehydro-3-deoxy-D-gluconate + H2O | cytosol | 4.2.1.8 | WP_089678669.1 | -
OCOAT2r: 3-oxoacid CoA-transferase (Succinyl-CoA: 3-methylbutanoate) | Succinyl-CoA + 3-Methylbutanoic acid <=> Succinate + Isovaleryl-CoA | cytosol | - | - | -
VOR1b: 4-methyl-2-oxopentaoate dehydrogenase (ferredoxin) | 4-Methyl-2-oxopentanoate + CoA + Ferredoxin (oxidized form 4:2) <=> CO2 + H+ + Isovaleryl-CoA + Ferredoxin (reduced form 4:2) | cytosol | - | - | -
PFK_2: Phosphofructokinase | ATP + D-Tagatose 6-phosphate => ADP + H+ + D-Tagatose 1,6-biphosphate | cytosol | 2.7.1.56 | WP_089682072.1 or WP_089685458.1 | -
TGBPA: Tagatose-bisphosphate aldolase | D-Tagatose 1,6-biphosphate <=> Dihydroxyacetone phosphate + Glyceraldehyde 3-phosphate | cytosol | 4.1.2.40 | - | -
ALKP: Alkaline phosphatase | Dihydroxyacetone phosphate + H2O => Dihydroxyacetone + Phosphate | cytosol | 3.1.3.2 | WP_089686818.1 | -
RMPA: Rhamnulose-1-phosphate aldolase | L-Rhamnulose 1-phosphate <=> Dihydroxyacetone phosphate + L-Lactaldehyde | cytosol | 4.1.2.19 | - | -
LCADi: Lactaldehyde dehydrogenase | H2O + L-Lactaldehyde + NAD+ => 2 H+ + L-Lactate + NADH | cytosol | 1.2.1.22 | WP_089684693.1 or WP_089688447.1 | -
LCARS: Lacaldehyde reductase (S-propane-1,2-diol forming) | H+ + L-Lactaldehyde + NADH <=> (S)-Propane-1,2-diol + NAD+ | cytosol | 1.1.1.77 | WP_089684693.1 or WP_089686573.1 | -
PPDD: Propanediol dehydratase | (S)-Propane-1,2-diol => H2O + Propanal | cytosol | 4.2.1.28 | - | -
ALDD3y: Aldehyde dehydrogenase (propanal, NADP) | H2O + NADP+ + Propanal => 2 H+ + NADPH + Propionate (n-C3:0) | cytosol | - | WP_089688447.1 | -
ACCOAL: Acetate-CoA ligase (ADP-forming) | ATP + CoA + Propionate (n-C3:0) => ADP + Phosphate + Propanoyl-CoA | cytosol | 6.2.1.13 | WP_089680940.1 | -
PTA2: Phosphate acetyltransferase | Phosphate + Propanoyl-CoA => CoA + Propanoyl phosphate | cytosol | 2.3.1.8 | WP_089686856.1 | -
PPAKr: Propionate kinase | ADP + Propanoyl phosphate <=> ATP + Propionate (n-C3:0) | cytosol | 2.7.2.15 | WP_089686858.1 | -
PGLYCP: Phosphoglycolate phosphatase | 2-Phosphoglycolate + H2O => Glycolate + Phosphate | cytosol | 3.1.3.18 | WP_089679961.1 or WP_089687368.1 | -
PPM2: Phosphopentomutase 2 (deoxyribose) | 2-Deoxy-D-ribose 1-phosphate <=> 2-Deoxy-D-ribose 5-phosphate | cytosol | 5.4.2.7 | - | -
DRPA: Deoxyribose-phosphate aldolase | 2-Deoxy-D-ribose 5-phosphate => Acetaldehyde + Glyceraldehyde 3-phosphate | cytosol | 4.1.2.4 | WP_089681028.1 | -
ALDD2x: Aldehyde dehydrogenase (acetaldehyde, NAD) | Acetaldehyde + H2O + NAD+ => Acetate + 2 H+ + NADH | cytosol | 1.2.1.5 | WP_089681250.1 or WP_089684693.1 or WP_089688447.1 | -
ALDD2y: Aldehyde dehydrogenase (acetaldehyde, NADP) | Acetaldehyde + H2O + NADP+ => Acetate + 2 H+ + NADPH | cytosol | 1.2.1.5 | WP_089688447.1 | -
RMI: L-rhamnose isomerase | L-Rhamnose <=> L-Rhamnulose | cytosol | 5.3.1.14 | WP_089684176.1 | -
RMK: Rhamnulokinase | ATP + L-Rhamnulose => ADP + H+ + L-Rhamnulose 1-phosphate | cytosol | 2.7.1.5 | - | -
SUCR: Sucrose hydrolyzing enzyme | H2O + Sucrose => D-Fructose + D-Glucose | cytosol | 3.2.1.48 | WP_089680934.1 | -
TRE6PH: Trehalose-6-phosphate hydrolase | H2O + Alpha,alpha'-Trehalose 6-phosphate => D-Glucose 6-phosphate + D-Glucose | cytosol | 3.2.1.93 | WP_089680934.1 or WP_089688237.1 | -
TRE6PP: Trehalose-phosphatase | H2O + Alpha,alpha'-Trehalose 6-phosphate => Phosphate + Trehalose | cytosol | 3.1.3.12 | WP_089688345.1 | -
MTI: Maltose trehalose isomerase | Trehalose <=> Maltose | cytosol | 5.4.99.16 | WP_089685424.1 or WP_089686622.1 | -
AMALT1: Amylomaltase (maltotriose) | Maltose + Maltotriose => D-Glucose + Maltotetraose | cytosol | 2.4.1.25 | WP_089681677.1 | -
AMALT2: Amylomaltase (maltotetraose) | Maltose + Maltotetraose => D-Glucose + Maltopentaose | cytosol | 2.4.1.25 | WP_089681677.1 | -
AMALT3: Amylomaltase (maltopentaose) | Maltose + Maltopentaose => D-Glucose + Maltohexaose | cytosol | 2.4.1.25 | WP_089681677.1 | -
AMALT4: Amylomaltase (maltohexaose) | Maltose + Maltohexaose => D-Glucose + Maltoheptaose | cytosol | 2.4.1.25 | WP_089681677.1 | -
MLTG5: Maltodextrin glucosidase (maltoheptaose) | H2O + Maltoheptaose => D-Glucose + Maltohexaose | cytosol | 3.2.1.20 | WP_089680934.1 or WP_089687373.1 | -
MLTG4: Maltodextrin glucosidase (maltohexaose) | H2O + Maltohexaose => D-Glucose + Maltopentaose | cytosol | 3.2.1.20 | WP_089680934.1 or WP_089687373.1 | -
MLTG3: Maltodextrin glucosidase (maltopentaose) | H2O + Maltopentaose => D-Glucose + Maltotetraose | cytosol | 3.2.1.74 | WP_089680934.1 or WP_089687373.1 | -
MLTG2: Maltodextrin glucosidase (maltotetraose) | H2O + Maltotetraose => D-Glucose + Maltotriose | cytosol | - | WP_089680934.1 or WP_089687373.1 | -
MLTG1: Maltodextrin glucosidase (maltotriose) | H2O + Maltotriose => D-Glucose + Maltose | cytosol | 3.2.1.20 | WP_089680934.1 or WP_089687373.1 | -
MOTS1: Maltooligosyltrehalose synthase (maltotetraose) | Maltotetraose => Maltosyltrehalose | cytosol | - | WP_089681678.1 | -
MOTH1: Maltooligosyltrehalose trehalohydrolase (maltosyltrehalose) | H2O + Maltosyltrehalose => Maltose + Trehalose | cytosol | - | WP_089681680.1 | -
TREH: Alpha,alpha-trehalase | H2O + Trehalose => 2 D-Glucose | cytosol | 3.2.1.28 | WP_089688335.1 | -
MOTS2: Maltooligosyltrehalose synthase (maltopentaose) | Maltopentaose => Maltotriosyltrehalose | cytosol | - | WP_089681678.1 | -
MOTH2: Maltooligosyltrehalose trehalohydrolase (maltotriosyltrehalose) | H2O + Maltotriosyltrehalose => Maltotriose + Trehalose | cytosol | - | WP_089681680.1 | -
MLTP3: Maltodextrin phosphorylase (maltoheptaose) | Maltoheptaose + Phosphate <=> D-Glucose 1-phosphate + Maltohexaose | cytosol | 2.4.1.1 | - | -
MOTS3: Maltooligosyltrehalose synthase (maltohexaose) | Maltohexaose => Maltotetraosyltrehalose | cytosol | - | WP_089681678.1 | -
MOTH3: Maltooligosyltrehalose trehalohydrolase (maltotetraosyltrehalose) | H2O + Maltotetraosyltrehalose => Maltotetraose + Trehalose | cytosol | - | WP_089681680.1 | -
MOTS4: Maltooligosyltrehalose synthase (maltoheptaose) | Maltoheptaose => Maltopentaosyltrehalose | cytosol | - | WP_089681678.1 | -
MOTH4: Maltooligosyltrehalose trehalohydrolase (maltopentaosyltrehalose) | H2O + Maltopentaosyltrehalose => Maltopentaose + Trehalose | cytosol | - | WP_089681680.1 | -
TREHpp: Alpha,alpha-trehalase (periplasm) | H2O + Trehalose => 2 D-Glucose | periplasm | 3.2.1.28 | WP_089688335.1 | -
UDPG4E: UDPglucose 4-epimerase | UDPglucose <=> UDPgalactose | cytosol | 5.1.3.2 | WP_089679207.1 or WP_089681258.1 or WP_089684277.1 or WP_089684910.1 | -
URIH: Uridine hydrolase | H2O + Uridine => D-Ribose + Uracil | cytosol | 3.2.2.3 | WP_089688366.1 | -
XYLI1: Xylose isomerase | D-Xylose <=> D-Xylulose | cytosol | 5.3.1.5 | WP_089688423.1 | -
XYLK: Xylulokinase | ATP + D-Xylulose => ADP + H+ + D-Xylulose 5-phosphate | cytosol | 2.7.1.17 | WP_089685166.1 or WP_089687048.1 | -
XYLK2: L-xylulokinase | ATP + L-Xylulose => ADP + H+ + L-Xylulose 5-phosphate | cytosol | 2.7.1.53 | WP_089687048.1 | -
X5PL3E: L-xylulose 5-phosphate 3-epimerase | L-Xylulose 5-phosphate => L-Ribulose 5-phosphate | cytosol | 5.1.3.22 | WP_089687042.1 | -
FORCT: Formyl-CoA Transferase | Formyl-CoA + Oxalate <=> Formate + Oxalyl-CoA | cytosol | 2.8.3.16 | WP_089684735.1 | -
OXCDC: Oxalyl-CoA decarboxylase | H+ + Oxalyl-CoA => CO2 + Formyl-CoA | cytosol | 4.1.1.8 | - | -